# Cell wall organisation > hemicellulose > heteromannan > biosynthesis

Organism: Zea mays
Source: MapMan bin assignment (PLAZA 5.0)

Cell wall organisation > hemicellulose > heteromannan > biosynthesis > mannan synthase activities (16):
LOC100192112, LOC100193757, LOC100216582, LOC100216739, LOC100383550, LOC100501463, LOC100501754, LOC100501994, LOC103633466, LOC103637736, LOC103638409, LOC103638767, LOC103641257, LOC103643347, LOC103643584, Zm00001eb279750

Cell wall organisation > hemicellulose > heteromannan > biosynthesis > mannan biosynthesis accessory protein (5):
LOC100192765 LOC100276406 LOC103631254 LOC103626711 Zm00001eb372630

Cell wall organisation > hemicellulose > heteromannan > biosynthesis > galactoglucomannan galactosyltransferase (MUCI10) (3):
- LOC542057 (alpha-6-galactosyltransferase)
- LOC103654388 (probable glycosyltransferase 6)
- LOC103654389 (probable glycosyltransferase 6)

Identifier: 21.2.3.1
Parent bin: Cell wall organisation > hemicellulose > heteromannan
Child terms with annotated genes: Cell wall organisation > hemicellulose > heteromannan > biosynthesis > mannan synthase activities (16); Cell wall organisation > hemicellulose > heteromannan > biosynthesis > mannan biosynthesis accessory protein (5); Cell wall organisation > hemicellulose > heteromannan > biosynthesis > galactoglucomannan galactosyltransferase (MUCI10) (3)
